Galactose metabolism in Microbacterium azadirachtae

Class: Carbohydrate metabolism. Proteins placed by automatic annotation (unreviewed entries).

Member: galactokinase (EC 2.7.1.6). Genes: galK (RL72_00465, A0A0F0L7B8)
  alpha-D-galactose + ATP = alpha-D-galactose 1-phosphate + ADP + H(+) [RHEA:13553]
Member: UDP-glucose--hexose-1-phosphate uridylyltransferase (EC 2.7.7.12). Genes: galT (RL72_00039, A0A0F0LTC5), galT (RS86_00197, A0A0F0LUH5)
  alpha-D-galactose 1-phosphate + UDP-alpha-D-glucose = alpha-D-glucose 1-phosphate + UDP-alpha-D-galactose [RHEA:13989]
Member: UDP-glucose 4-epimerase (EC 5.1.3.2). Genes: galE_2 (RL72_01034, A0A0F0KZL9), galE_1 (RL72_00464, A0A0F0L530), galE_1 (RS86_00199, A0A0F0LWU0), lnpD (RS86_00090, A0A0F0LX31)
  UDP-alpha-D-glucose = UDP-alpha-D-galactose [RHEA:22168]
